One subsystem of AGORA2 Intestinimonas butyriciproducens ERR1022450, a genome-scale metabolic model of Intestinimonas butyriciproducens ERR1022450, version 2.01: 9 reactions and 12 genes.
Reactions are grouped by the subsystem they have in other AGORA2 strains.

- 2 Acetyl-CoA <-> Acetoacetyl-CoA + CoA in the cytoplasm. Acetyl Coenzyme A C-Acetyltransferase (EC 2.3.1.9), encoded by ERR1022450.contigs.RAST.CDS.1592 or ERR1022450.contigs.RAST.CDS.250 or ERR1022450.contigs.RAST.CDS.1768 or ERR1022450.contigs.RAST.CDS.140 or ERR1022450.contigs.RAST.CDS.126 or ERR1022450.contigs.RAST.CDS.250 or ERR1022450.contigs.RAST.CDS.1768 or ERR1022450.contigs.RAST.CDS.1592 or ERR1022450.contigs.RAST.CDS.126 or ERR1022450.contigs.RAST.CDS.140.
- chorismate + L-glutamine -> anthranilate + L-glutamate + H+ + Pyruvate in the cytoplasm. anthranilate synthase (EC 4.1.3.27), encoded by ERR1022450.contigs.RAST.CDS.3655 and ERR1022450.contigs.RAST.CDS.3656.
- anthranilate + 5-Phospho-alpha-D-ribose 1-diphosphate -> Diphosphate + N-(5-Phospho-D-ribosyl)anthranilate in the cytoplasm. anthranilate phosphoribosyltransferase (EC 2.4.2.18), encoded by ERR1022450.contigs.RAST.CDS.3657.
- N-(5-Phospho-D-ribosyl)anthranilate <-> 1-(2-Carboxyphenylamino)-1-deoxy-D-ribulose 5-phosphate in the cytoplasm. phosphoribosylanthranilate isomerase (EC 5.3.1.24), encoded by ERR1022450.contigs.RAST.CDS.3659.
- 1-(2-Carboxyphenylamino)-1-deoxy-D-ribulose 5-phosphate + H+ -> C-(3-Indolyl)-glycerol 3-phosphate + CO2 + H2O in the cytoplasm. indole-3-glycerol-phosphate synthase (EC 4.1.1.48), encoded by ERR1022450.contigs.RAST.CDS.3658.
- C-(3-Indolyl)-glycerol 3-phosphate + L-serine -> Glyceraldehyde 3-phosphate + H2O + L-tryptophan in the cytoplasm. tryptophan synthase (indoleglycerol phosphate) (EC 4.2.1.20), encoded by ERR1022450.contigs.RAST.CDS.3661 and ERR1022450.contigs.RAST.CDS.3660.
- C-(3-Indolyl)-glycerol 3-phosphate <-> Glyceraldehyde 3-phosphate + Indole in the cytoplasm. (1S,2R)-1-C-(indol-3-yl)glycerol 3-phosphate (EC 4.2.1.20), encoded by ERR1022450.contigs.RAST.CDS.3660 and ERR1022450.contigs.RAST.CDS.3661.
- Indole + L-serine -> H2O + L-tryptophan in the cytoplasm. tryptophan synthase (indole) (EC 4.2.1.122, 4.2.1.20), encoded by ERR1022450.contigs.RAST.CDS.3660 and ERR1022450.contigs.RAST.CDS.3661.
- chorismate + Ammonium -> anthranilate + H2O + H+ + Pyruvate in the cytoplasm. anthranilate synthase 2 (EC 4.1.3.27), encoded by ERR1022450.contigs.RAST.CDS.3655 and ERR1022450.contigs.RAST.CDS.3656.

Subsystem: Tryptophan metabolism